Organism: Lolium perenne
Source: MapMan bin assignment (PLAZA 5.0)

Genes assigned to this bin (3):
- V3.Lp_chr4_0G29108
- V3.Lp_chr4_0G27940
- V3.Lp_chr5_0G4252

MapMan bin: RNA biosynthesis > DNA-dependent RNA polymerase (Pol) complexes > Pol I-V shared regulatory components > subunit 9
Identifier: 15.1.6.7
Parent bin: RNA biosynthesis > DNA-dependent RNA polymerase (Pol) complexes > Pol I-V shared regulatory components
